A KEGG organism pathway
Organism: Cytobacillus spongiae (Prokaryotes > Bacteria > Bacilli > Cytobacillus)
Genes are placed on KEGG's reference pathway by orthology. The organism may not use every step.

## Reactions
  Acrylic acid => Propenoyl-CoA. Acetyl-CoA + Acrylic acid <=> Acetate + Propenoyl-CoA (R05509, EC 2.8.3.12). Catalysed by glutaconate CoA-transferase, subunit A: LS684_18020; glutaconate CoA-transferase, subunit B: LS684_18015.
  Lactoyl-CoA => (S)-Lactate. Lactoyl-CoA + Acetate <=> (S)-Lactate + Acetyl-CoA (R05508, EC 2.8.3.1). Catalysed by propionate CoA-transferase: LS684_09345.
  Acrylamide => Acrylic acid. Acrylic acid + Ammonia <=> Acrylamide + H2O (R05551, EC 3.5.1.4). Catalysed by amidase: LS684_03020.
  3-Vinylcatechol => 2-Hydroxy-6-oxoocta-2,4,7-trienoate. 3-Vinylcatechol + Oxygen <=> 2-Hydroxy-6-oxoocta-2,4,7-trienoate (R05404, EC 1.13.11.2). Catalysed by catechol 2,3-dioxygenase: LS684_09090.
  2-Phenylacetamide => Phenylacetic acid. 2-Phenylacetamide + H2O <=> Phenylacetic acid + Ammonia (R02540, EC 3.5.1.4). Catalysed by amidase: LS684_03020.

## Compounds on the reference map, across all species
Fumarate; Acetoacetate; (S)-Lactate; Acrylic acid; Homogentisate; 2-Hydroxy-2,4-pentadienoate; Phenylacetaldehyde; Lactoyl-CoA; Propenoyl-CoA; 4-Maleylacetoacetate; 4-Fumarylacetoacetate; Acrylamide; Acrylonitrile; 2-Phenylacetamide; 3-Hydroxyphenylacetate; 2-Hydroxyphenylacetate; Styrene; Styrene-cis-2,3-dihydrodiol; 3-Vinylcatechol; Phenylacetic acid; 2-Hydroxy-6-oxoocta-2,4,7-trienoate; Phenylacetonitrile; (Z)-Phenylacetaldehyde oxime; (S)-2-Phenyloxirane

Name of this pathway: Styrene degradation - Cytobacillus spongiae
KEGG pathway cspg00643
Class: Metabolism > Xenobiotics biodegradation and metabolism

## Related pathways
  Citrate cycle (TCA cycle); Phenylalanine metabolism; Benzoate degradation; Pyruvate metabolism; Propanoate metabolism
